Organism: Arabidopsis thaliana
Source: PlantRegMap
Method: promoter motif matches that lie in conserved elements or pass the FunTFBS conservation filter

Targets with a functional binding site (FunTFBS) (19):
ARF8, ASPG1, AT1G62780, AT1G74780, AT2G27680, AT5G01732, AT5G40810, AT5G56880, AT5G67350, CLE40, DND1, GDU1, GH9A3, GOS12, MSL5, POR C, SPPL4, SR1, TT2

Targets with a motif in a conserved element (83):
AT5G62200, AT1G52930, AT2G22320, AT1G18485, SPL9, AT5G23700, AT2G45161, AT5G59050, AT4G02940, AT3G47180, CYCD3;2, MDH, AT2G12290, AT5G62900, CKX3, RBP47C, SIEL, AT1G68570, AT2G41550, STN7, ACA7, KCS19, SECE1, ARR4, AT4G10650,
AT3G05270, AT3G57780, SYTB, ATMG00630, AP1, AT5G18850, AT2G24440, AT5G11810, RBP47C', TGH, AGL66, AT4G19390, AT4G28140, CLE26, AT5G04840, AT2G42320, AT1G58420, SYN2, AtSPO22, WRKY31, GG1, HAM1, AT5G49920, AT3G09450, RL3,
AT3G25210, ERF2, AGL8, AT1G60890, AT1G76210, AT5G48650, AT4G33945, AT3G50690, AT5G47070, ATM, GAF1, ACR7, AT5G28400, RLM1, AT1G49150, AT3G04500, AT3G15604, AT4G21920, APG1, AT3G10610, AT1G47497, AT3G56880, EXPA6, AT1G56320, EMB3143,
rpl16, AT5G52990, AT4G36090, CYP707A2, AT3G27900, AT1G01500, AT2G41231, APL3

Regulon: SPL13A targets
Transcription factor gene: AT5G50570
Family: SBP
Product: Squamosa promoter-binding protein-like (SBP domain) transcription factor family protein
